L-phenylalanine biosynthesis in Halovulum marinum

Class: Amino-acid biosynthesis. Proteins placed by automatic annotation (unreviewed entries).

Sub-pathway: phenylpyruvate from prephenate
Step 1 of 1: prephenate dehydratase (EC 4.2.1.51). Genes: GE300_02945 (A0A6L5YXM5)
  prephenate + H(+) = 3-phenylpyruvate + CO2 + H2O [RHEA:21648]
